Hexose metabolism in Nonomuraea rubra

Class: Carbohydrate metabolism. Proteins placed by automatic annotation (unreviewed entries).

Member: aldose 1-epimerase (EC 5.1.3.3). Genes: HD593_009263 (A0A7X0P389), HD593_002160 (A0A7X0TXL7)
  alpha-D-glucose = beta-D-glucose [RHEA:10264]
